Organism: Microcebus murinus. Proteins placed by automatic annotation (unreviewed entries).

Member: 4-hydroxybenzoate polyprenyltransferase (EC 2.5.1.39). Genes: UBIAD1 (A0A8B7I7C6)
  all-trans-decaprenyl diphosphate + 4-hydroxybenzoate = 4-hydroxy-3-(all-trans-decaprenyl)benzoate + diphosphate [RHEA:44564]
  menadiol + (2E,6E,10E)-geranylgeranyl diphosphate = menaquinol-4 + diphosphate [RHEA:74083]
Member: 2-methoxy-6-polyprenyl-1,4-benzoquinol methylase (EC 2.1.1.201). Genes: COQ5 (A0A8C5UTZ1)
  2-methoxy-6-(all-trans-decaprenyl)benzene-1,4-diol + S-adenosyl-L-methionine = 5-methoxy-2-methyl-3-(all-trans-decaprenyl)benzene-1,4-diol + S-adenosyl-L-homocysteine + H(+) [RHEA:44764]
Member: 3-demethoxyubiquinol 3-hydroxylase (EC 1.14.99.60). Genes: COQ7 (A0A8C5V3H9)
  a 5-methoxy-2-methyl-3-(all-trans-polyprenyl)benzene-1,4-diol + AH2 + O2 = a 3-demethylubiquinol + A + H2O [RHEA:50908]
Member: 3-demethylubiquinol 3-O-methyltransferase (EC 2.1.1.64); polyprenyldihydroxybenzoate methyltransferase (EC 2.1.1.114). Genes: COQ3 (A0A8C5US64)
  a 3-demethylubiquinone + S-adenosyl-L-methionine = a ubiquinone + S-adenosyl-L-homocysteine [RHEA:81215]
  3-demethylubiquinol-10 + S-adenosyl-L-methionine = ubiquinol-10 + S-adenosyl-L-homocysteine + H(+) [RHEA:44412]
  3,4-dihydroxy-5-(all-trans-decaprenyl)benzoate + S-adenosyl-L-methionine = 4-hydroxy-3-methoxy-5-(all-trans-decaprenyl)benzoate + S-adenosyl-L-homocysteine + H(+) [RHEA:44492]
Member: 4-hydroxy-3-polyprenylbenzoate 5-hydroxylase (EC 1.14.15.45); 2-methoxy-6-polyprenylphenol 4-hydroxylase (EC 1.14.15.46). Genes: COQ6 (A0A8C5UM72)
  4-hydroxy-3-(all-trans-decaprenyl)benzoate + 2 reduced [2Fe-2S]-[ferredoxin] + O2 + 2 H(+) = 3,4-dihydroxy-5-(all-trans-decaprenyl)benzoate + 2 oxidized [2Fe-2S]-[ferredoxin] + H2O [RHEA:81259]
  2-methoxy-6-(all-trans-decaprenyl)phenol + 2 reduced [2Fe-2S]-[ferredoxin] + O2 + 2 H(+) = 2-methoxy-6-(all-trans-decaprenyl)benzene-1,4-diol + 2 oxidized [2Fe-2S]-[ferredoxin] + H2O [RHEA:81295]
Member: 4-hydroxy-3-methoxy-5-polyprenylbenzoate decarboxylase (EC 4.1.1.130). Genes: COQ4 (A0A8B7GVN3)
  4-hydroxy-3-methoxy-5-(all-trans-decaprenyl)benzoate + H(+) = 2-methoxy-6-(all-trans-decaprenyl)phenol + CO2 [RHEA:81275]
Member: 2-methoxy-6-polyprenylphenol 4-hydroxylase (EC 1.14.15.46); 4-hydroxy-3-polyprenylbenzoate 5-hydroxylase (EC 1.14.15.45). Genes: COQ6 (A0A8C5VUN7)
  2-methoxy-6-(all-trans-decaprenyl)phenol + 2 reduced [2Fe-2S]-[ferredoxin] + O2 + 2 H(+) = 2-methoxy-6-(all-trans-decaprenyl)benzene-1,4-diol + 2 oxidized [2Fe-2S]-[ferredoxin] + H2O [RHEA:81295]
  4-hydroxy-3-(all-trans-decaprenyl)benzoate + 2 reduced [2Fe-2S]-[ferredoxin] + O2 + 2 H(+) = 3,4-dihydroxy-5-(all-trans-decaprenyl)benzoate + 2 oxidized [2Fe-2S]-[ferredoxin] + H2O [RHEA:81259]
Other members. Genes: COQ9 (A0A8C5UQC0), COQ8A (A0A8C5V1H6)

Pathway: ubiquinone biosynthesis (cofactor biosynthesis) in Microcebus murinus.
